Amino Acid Metabolism in Clostridium cavendishii DSM 21758
Subsystem of EMBL GEMs Clostridium cavendishii DSM 21758, a genome-scale metabolic model of Clostridium cavendishii DSM 21758. It holds 10 reactions and 9 genes.
The model file names no subsystems; reactions are grouped by the subsystem or pathway that their identifiers have in BiGG, VMH, KEGG or MetaCyc, so a group may be only a fragment of its pathway.

reaction | equation | compartment | EC | gene rule | PMID
ALAD_L: L-alanine dehydrogenase | L-Alanine + H2O + NAD+ → H+ + NADH + Ammonium + Pyruvate | cytosol | 1.4.1.1 | WP_072986219.1 | -
CITMS: Citramalate synthase | Acetyl-CoA + H2O + Pyruvate → CoA + H+ + Citramalate | cytosol | - | WP_072984543.1 | -
CITCIa: Citramalate dehydratase | Citramalate ⇌ H2O + Citraconate | cytosol | - | - | -
CITCIb: 3-methylmalate hydratase | H2O + Citraconate ⇌ D-erythro-3-Methylmalate | cytosol | 4.2.1.35 | - | -
3MMD: 3-methylmalate dehydrogenase | NAD+ + D-erythro-3-Methylmalate → H+ + NADH + 2-methyl-3-oxosuccinate | cytosol | 1.1.1 | WP_072984537.1 | -
MOSDC: 2-methyl-3-oxosuccinate decarboxylation | H+ + 2-methyl-3-oxosuccinate → 2-Oxobutanoate + CO2 | cytosol | 4.1.1.3 | none (spontaneous) | -
PACCOAL2: Phenylacetate-CoA ligase (hydroxyphenylacetate) | ATP + CoA + 4-Hydroxyphenylacetate → AMP + Diphosphate + 4 Hydroxyphenylacetyl CoA C29H42N7O18P3S | cytosol | 6.2.1.- | WP_072993222.1 or WP_084108581.1 | -
PACCOAL3: Phenylacetate-CoA ligase (indoleacetate) | ATP + CoA + Indole 3 acetate → AMP + Diphosphate + S-2-(indol-3-yl)acetyl-CoA | cytosol | - | WP_072993222.1 or WP_084108581.1 | -
PLPS: Pyridoxal-5-phosphate synthase | Glyceraldehyde 3-phosphate + L-Glutamine + Alpha-D-Ribose 5-phosphate → L-Glutamate + H+ + 3 H2O + Phosphate + Pyridoxal 5'-phosphate | cytosol | - | WP_072984628.1 and WP_072984630.1 | -
ORNTAC: Ornithine transacetylase | N2-Acetyl-L-ornithine + L-Glutamate ⇌ N-Acetyl-L-glutamate + Ornithine | cytosol | 2.3.1.35 | WP_072985471.1 or WP_072985488.1 | -

Genes: WP_072984537.1, WP_072986219.1, WP_072984543.1, WP_072985471.1, WP_072985488.1, WP_072993222.1, WP_084108581.1, WP_072984628.1, WP_072984630.1